Bacterial secretion system - Ezakiella coagulans
KEGG pathway ecou03070
Organism: Ezakiella coagulans (Prokaryotes > Bacteria > other Bacillota > Ezakiella)
Derived from the reference map by orthology, which does not show that the pathway is active here.
Class: Environmental Information Processing > Membrane transport

Genes
* secD (M1R54_00340): protein translocase subunit SecD [K03072]
* secF (M1R54_00345): protein translocase subunit SecF [K03074]
* secE (M1R54_05530): preprotein translocase subunit SecE [K03073]
* secG (M1R54_09250): preprotein translocase subunit SecG [K03075]
* secY (M1R54_03305): preprotein translocase subunit SecY [K03076]
* yajC (M1R54_00325): preprotein translocase subunit YajC [K03210]
* M1R54_06345: YidC/Oxa1 family membrane protein insertase [K03217]
* secA (M1R54_06715): preprotein translocase subunit SecA [K03070; EC 7.4.2.8]
* ftsY (M1R54_09105): signal recognition particle-docking protein FtsY [K03110]
* ffh (M1R54_09115): signal recognition particle protein [K03106; EC 3.6.5.4]
